One subsystem of EMBL GEMs Alicyclobacillus contaminans DSM 17975, a genome-scale metabolic model of Alicyclobacillus contaminans DSM 17975: 10 reactions and 8 genes.
The model file names no subsystems; reactions are grouped by the subsystem or pathway that their identifiers have in BiGG, VMH, KEGG or MetaCyc, so a group may be only a fragment of its pathway.

1. Murein D,D-carboxypeptidase (murein5p3p) (periplasm), EC 3.4.16.4
   H2O + Two linked disacharide pentapeptide and tripeptide murein units (uncrosslinked, middle of chain) => D-Alanine + Two linked disacharide tetrapeptide and tripeptide murein units (uncrosslinked, middle of chain)  (periplasm)
   Genes: WP_051322362.1 or WP_084171138.1

2. Murein polymerizing transglycosylase
   2 Undecaprenyl-diphospho-N-acetylmuramoyl-(N-acetylglucosamine)-L-ala-D-glu-meso-2,6-diaminopimeloyl-D-ala-D-ala [cytosol] => 2 H+ [cytosol] + 2 Undecaprenyl diphosphate [cytosol] + Two linked disacharide pentapeptide murein units (uncrosslinked, middle of chain) [periplasm]
   Genes: WP_035487090.1 or WP_051322271.1 or WP_051322386.1

3. Murein crosslinking transpeptidase 1A:(A2pm->D-ala) (periplasm)
   Two linked disacharide pentapeptide murein units (uncrosslinked, middle of chain) => D-Alanine + Two disacharide linked murein units, pentapeptide crosslinked tetrapeptide (A2pm->D-ala) (middle of chain)  (periplasm)
   Genes: WP_035485502.1 or WP_035486473.1 or WP_051321848.1 or WP_051322386.1

4. Murein D,D-carboxypeptidase (murein5px4p) (periplasm), EC 3.4.16.4
   H2O + Two disacharide linked murein units, pentapeptide crosslinked tetrapeptide (A2pm->D-ala) (middle of chain) => D-Alanine + Two disacharide linked murein units, tetrapeptide corsslinked tetrapeptide (A2pm->D-ala) (middle of chain)  (periplasm)
   Genes: WP_051322362.1 or WP_084171138.1

5. Murein crosslinking transpeptidase 1B:(A2pm->A2pm) (periplasm)
   Two linked disacharide pentapeptide murein units (uncrosslinked, middle of chain) => D-Alanyl-D-alanine + Two disacharide linked murein units, pentapeptide corsslinked tripeptide (A2pm->A2pm) (middle of chain)  (periplasm)
   Genes: WP_035486473.1 or WP_051321848.1 or WP_051322386.1

6. Murein D,D-carboxypeptidase (murein5p5p) (periplasm), EC 3.4.16.4
   H2O + Two linked disacharide pentapeptide murein units (uncrosslinked, middle of chain) => D-Alanine + Two linked disacharide pentapeptide and tetrapeptide murein units (uncrosslinked, middle of chain)  (periplasm)
   Genes: WP_051322362.1 or WP_084171138.1

7. Murein D,D-carboxypeptidase (murein5p4p) (periplasm), EC 3.4.16.4
   H2O + Two linked disacharide pentapeptide and tetrapeptide murein units (uncrosslinked, middle of chain) => D-Alanine + Two linked disacharide tetrapeptide murein units (uncrosslinked, middle of chain)  (periplasm)
   Genes: WP_051322362.1 or WP_084171138.1

8. Murein polymerizing transglycosylase 2 (three linked units)
   Undecaprenyl-diphospho-N-acetylmuramoyl-(N-acetylglucosamine)-L-ala-D-glu-meso-2,6-diaminopimeloyl-D-ala-D-ala [cytosol] + Two linked disacharide pentapeptide murein units (uncrosslinked, middle of chain) [periplasm] => H+ [cytosol] + Undecaprenyl diphosphate [cytosol] + Three linked disacharide pentapeptide murein units (uncrosslinked, middle of chain) [periplasm]
   Genes: WP_051322386.1

9. Murein crosslinking transpeptidase 1A:(A2pm->D-ala) (periplasm)
   Three linked disacharide pentapeptide murein units (uncrosslinked, middle of chain) => 2 D-Alanine + Three disacharide linked murein units (pentapeptide crosslinked tetrapeptide (A2pm->D-ala) tetrapeptide corsslinked tetrapeptide (A2pm->D-ala)) (middle of chain)  (periplasm)
   Genes: WP_035485502.1 or WP_035486473.1 or WP_051321848.1 or WP_051322386.1

10. Murein D,D-carboxypeptidase (murein5px4px4p) (periplasm), EC 3.4.16.4
   H2O + Three disacharide linked murein units (pentapeptide crosslinked tetrapeptide (A2pm->D-ala) tetrapeptide corsslinked tetrapeptide (A2pm->D-ala)) (middle of chain) => D-Alanine + Three disacharide linked murein units (tetrapeptide crosslinked tetrapeptide (A2pm->D-ala) & tetrapeptide corsslinked tetrapeptide (A2pm->D-ala)) (middle of chain)  (periplasm)
   Genes: WP_051322362.1 or WP_084171138.1

Genes: WP_035485502.1, WP_035486473.1, WP_051321848.1, WP_051322386.1, WP_051322362.1, WP_084171138.1, WP_035487090.1, WP_051322271.1

Subsystem: Murein Biosynthesis